L-tyrosine biosynthesis in Luteimonas marina

Class: Amino-acid biosynthesis. Proteins placed by automatic annotation (unreviewed entries).

Sub-pathway: (4-hydroxyphenyl)pyruvate from prephenate (NAD(+) route)
Step 1 of 1: prephenate dehydrogenase (EC 1.3.1.12). Genes: FQY83_05905 (A0A5C5UAN8)
  prephenate + NAD(+) = 3-(4-hydroxyphenyl)pyruvate + CO2 + NADH [RHEA:13869]
